Organism: Sphingobacterium alimentarium. Proteins placed by automatic annotation (unreviewed entries).

Member: enoyl-[acyl-carrier-protein] reductase (NADH) (EC 1.3.1.9); trans-2-enoyl-CoA reductase (NAD(+)) (EC 1.3.1.44). Genes: fabV (EDC17_101217, A0A4R3W0R0)
  a 2,3-saturated acyl-[ACP] + NAD(+) = a (2E)-enoyl-[ACP] + NADH + H(+) [RHEA:10240]
  a 2,3-saturated acyl-CoA + NAD(+) = a (2E)-enoyl-CoA + NADH + H(+) [RHEA:18177]
Member: beta-ketoacyl-[acyl-carrier-protein] synthase III (EC 2.3.1.180). Genes: fabH (EDC17_100963, A0A4R3VZL3), fabH (EDC17_100279, A0A4V6P327)
  malonyl-[ACP] + acetyl-CoA + H(+) = 3-oxobutanoyl-[ACP] + CO2 + CoA [RHEA:12080]
Member: 3-oxoacyl-[acyl-carrier-protein] reductase (EC 1.1.1.100). Genes: EDC17_101030 (A0A4R3VXJ9)
  a (3R)-hydroxyacyl-[ACP] + NADP(+) = a 3-oxoacyl-[ACP] + NADPH + H(+) [RHEA:17397]
Member: beta-ketoacyl-[acyl-carrier-protein] synthase I (EC 2.3.1.41); beta-ketoacyl-[acyl-carrier-protein] synthase II (EC 2.3.1.179). Genes: EDC17_10259 (A0A4R3VV51)
  a fatty acyl-[ACP] + malonyl-[ACP] + H(+) = a 3-oxoacyl-[ACP] + holo-[ACP] + CO2 [RHEA:22836]
  (9Z)-hexadecenoyl-[ACP] + malonyl-[ACP] + H(+) = 3-oxo-(11Z)-octadecenoyl-[ACP] + holo-[ACP] + CO2 [RHEA:55040]
Other members. Genes: EDC17_100280 (A0A4R3VZR1), acpP (EDC17_10258, A0A4V2VU51)

Pathway: fatty acid biosynthesis (lipid metabolism) in Sphingobacterium alimentarium.
